A KEGG organism pathway
Organism: Parasynechococcus marenigrum (Prokaryotes > Bacteria > Cyanobacteriota > Parasynechococcus)
Derived from the reference map by orthology, which does not show that the pathway is active here.

[Reaction sequence 1 (genes listed for only part of it)]
1) Geranylgeranyl diphosphate => Prephytoene diphosphate. 2 Geranylgeranyl diphosphate <=> Diphosphate + Prephytoene diphosphate (R02065, EC 2.5.1.32). Catalysed by 15-cis-phytoene synthase: crtB (SYNW2256).
2) Prephytoene diphosphate => 15-cis-Phytoene. Prephytoene diphosphate <=> Diphosphate + 15-cis-Phytoene (R04218, EC 2.5.1.32). Catalysed by 15-cis-phytoene synthase: crtB.
3) 15-cis-Phytoene => 15,9'-dicis-Phytofluene. 15-cis-Phytoene + Plastoquinone <=> 15,9'-dicis-Phytofluene + Plastoquinol (R09653, EC 1.3.5.5). Catalysed by 15-cis-phytoene desaturase: crtD (SYNW2257).
4) 15,9'-dicis-Phytofluene => 9,15,9'-tricis-zeta-Carotene. 15,9'-dicis-Phytofluene + Plastoquinone <=> 9,15,9'-tricis-zeta-Carotene + Plastoquinol (R09654, EC 1.3.5.5). Catalysed by 15-cis-phytoene desaturase: crtD.
5) 9,15,9'-tricis-zeta-Carotene <=> 9,9'-dicis-zeta-Carotene (R09655, EC 5.2.1.12). Catalysed by zeta-carotene isomerase: SYNW2261.
6) 9,9'-dicis-zeta-Carotene => 7,9,9'-tricis-Neurosporene. 9,9'-dicis-zeta-Carotene + Quinone <=> 7,9,9'-tricis-Neurosporene + Hydroquinone (R09656, EC 1.3.5.6). Catalysed by zeta-carotene desaturase: crtQ (SYNW2213).
7) 7,9,9'-tricis-Neurosporene => 7,9,7',9'-tetracis-Lycopene. 7,9,9'-tricis-Neurosporene + Quinone <=> 7,9,7',9'-tetracis-Lycopene + Hydroquinone (R09658, EC 1.3.5.6). Catalysed by zeta-carotene desaturase: crtQ.
8) 7,9,7',9'-tetracis-Lycopene <=> Lycopene (R07512, EC 5.2.1.13). Catalysed by prolycopene isomerase: crtH (SYNW0901).
9) From the product of step 2: 15-cis-Phytoene => all-trans-Phytofluene. Reaction R09692. No gene is listed for this step.
10) all-trans-Phytofluene => all-trans-zeta-Carotene. all-trans-Phytofluene + Acceptor <=> all-trans-zeta-Carotene + Reduced acceptor (R04787, EC 1.3.5.5). Catalysed by 15-cis-phytoene desaturase: crtD.
11) all-trans-zeta-Carotene => all-trans-Neurosporene. all-trans-zeta-Carotene + Reduced acceptor + Oxygen <=> all-trans-Neurosporene + 2 H2O + Acceptor (R04798, EC 1.3.5.6). Catalysed by zeta-carotene desaturase: crtQ.
12) all-trans-Neurosporene => Lycopene. all-trans-Neurosporene + Reduced acceptor + Oxygen <=> Lycopene + Acceptor + 2 H2O (R04800, EC 1.3.5.6). Catalysed by zeta-carotene desaturase: crtQ.

[Reaction sequence 2]
1) Lycopene <=> gamma-Carotene (R05341, EC 5.5.1.19). Catalysed by lycopene beta-cyclase: crtL (SYNW0728).
2) gamma-Carotene <=> beta-Carotene (R03824, EC 5.5.1.19). Catalysed by lycopene beta-cyclase: crtL.
3) beta-Carotene => beta-Cryptoxanthin. beta-Carotene + 2 Reduced ferredoxin + H+ + Oxygen <=> beta-Cryptoxanthin + 2 Oxidized ferredoxin + H2O (R07558, EC 1.14.13.-). Catalysed by beta-carotene hydroxylase: crtR (SYNW0291).
4) beta-Cryptoxanthin => Zeaxanthin. beta-Cryptoxanthin + 2 Reduced ferredoxin + H+ + Oxygen <=> Zeaxanthin + 2 Oxidized ferredoxin + H2O (R07559, EC 1.14.13.-). Catalysed by beta-carotene hydroxylase: crtR.

[Further reactions]
- delta-Carotene <=> alpha-Carotene (R06962, EC 5.5.1.19). Catalysed by lycopene beta-cyclase: crtL.
- beta-Carotene => Echinenone. beta-Carotene + 2 Reduced acceptor + 2 Oxygen <=> Echinenone + 2 Acceptor + 3 H2O (R05345, EC 1.14.99.63). Catalysed by beta-carotene/zeaxanthin 4-ketolase: SYNW1368.
- Echinenone => Canthaxanthin. Echinenone + 2 Reduced acceptor + 2 Oxygen <=> Canthaxanthin + 2 Acceptor + 3 H2O (R07563, EC 1.14.99.63). Catalysed by beta-carotene/zeaxanthin 4-ketolase: SYNW1368.
- Prephytoene diphosphate => 15-cis-Phytoene. Prephytoene diphosphate <=> all-trans-Phytoene + Diphosphate (R07270, EC 2.5.1.32). Catalysed by 15-cis-phytoene synthase: crtB.
- 15-cis-Phytoene => all-trans-Phytofluene. all-trans-Phytoene + Acceptor <=> all-trans-Phytofluene + Reduced acceptor (R04786, EC 1.3.5.5). Catalysed by 15-cis-phytoene desaturase: crtD.
- all-trans-Neurosporene <=> beta-Zeacarotene (R04801, EC 5.5.1.19). Catalysed by lycopene beta-cyclase: crtL.
- beta-Zeacarotene <=> 7,8-Dihydro-beta-carotene (R07856, EC 5.5.1.19). Catalysed by lycopene beta-cyclase: crtL.
- (2'S)-Deoxymyxol 2'-alpha-L-fucoside <=> (3R,2'S)-Myxol 2'-alpha-L-fucoside (R07556, EC 1.14.13.-). Catalysed by beta-carotene hydroxylase: crtR.
- (3R,2'S)-Myxol 2'-alpha-L-fucoside => (3S,2'S)-4-Ketomyxol 2'-alpha-L-fucoside. (3R,2'S)-Myxol 2'-alpha-L-fucoside + 2 Reduced acceptor + 2 Oxygen <=> (3S,2'S)-4-Ketomyxol 2'-alpha-L-fucoside + 2 Acceptor + 3 H2O (R07557, EC 1.14.99.64). Catalysed by beta-carotene/zeaxanthin 4-ketolase: SYNW1368.
- (2'S)-Deoxymyxol 2'-(2,4-di-O-methyl-alpha-L-fucoside) <=> (3R,2'S)-Myxol 2'-(2,4-di-O-methyl-alpha-L-fucoside) (R07554, EC 1.14.13.-). Catalysed by beta-carotene hydroxylase: crtR.
- Echinenone => 3'-Hydroxyechinenone. Echinenone + 2 Reduced ferredoxin + H+ + Oxygen <=> 3'-Hydroxyechinenone + 2 Oxidized ferredoxin + H2O (R07561, EC 1.14.13.-). Catalysed by beta-carotene hydroxylase: crtR.
- 3'-Hydroxyechinenone => Phoenicoxanthin. 3'-Hydroxyechinenone + 2 Reduced acceptor + 2 Oxygen <=> Phoenicoxanthin + 2 Acceptor + 3 H2O (R07566, EC 1.14.99.64). Catalysed by beta-carotene/zeaxanthin 4-ketolase: SYNW1368.
- Adonixanthin => Astaxanthin. Adonixanthin + 2 Reduced acceptor + 2 Oxygen <=> Astaxanthin + 2 Acceptor + 3 H2O (R07573, EC 1.14.99.64). Catalysed by beta-carotene/zeaxanthin 4-ketolase: SYNW1368.
- 3-Hydroxyechinenone => Phoenicoxanthin. 3-Hydroxyechinenone + 2 Reduced acceptor + 2 Oxygen <=> Phoenicoxanthin + 2 Acceptor + 3 H2O (R07567, EC 1.14.99.63). Catalysed by beta-carotene/zeaxanthin 4-ketolase: SYNW1368.
- Zeaxanthin => Adonixanthin. Zeaxanthin + 2 Reduced acceptor + 2 Oxygen <=> Adonixanthin + 2 Acceptor + 3 H2O (R07571, EC 1.14.99.64). Catalysed by beta-carotene/zeaxanthin 4-ketolase: SYNW1368.
- beta-Cryptoxanthin => 3'-Hydroxyechinenone. beta-Cryptoxanthin + 2 Reduced acceptor + 2 Oxygen <=> 3'-Hydroxyechinenone + 2 Acceptor + 3 H2O (R07564, EC 1.14.99.63). Catalysed by beta-carotene/zeaxanthin 4-ketolase: SYNW1368.
- beta-Cryptoxanthin => 3-Hydroxyechinenone. beta-Cryptoxanthin + 2 Reduced acceptor + 2 Oxygen <=> 3-Hydroxyechinenone + 2 Acceptor + 3 H2O (R07565, EC 1.14.99.64). Catalysed by beta-carotene/zeaxanthin 4-ketolase: SYNW1368.

Name of this pathway: Carotenoid biosynthesis - Parasynechococcus marenigrum
KEGG pathway syw00906
Class: Metabolism > Metabolism of terpenoids and polyketides

[Modules complete in this genome]
- Lycopene biosynthesis, geranylgeranyl-PP => lycopene (M00097)
- Zeaxanthin biosynthesis, lycopene => beta-carotene => zeaxanthin (M01045)
